Signaling by NOTCH4

Organism: Bos taurus
Source: Reactome R-BTA-9013694; GO: Notch signaling pathway (GO:0007219)

Inferred computationally, by protein orthology, from the curated human pathway; names of forms and residue numbers follow that pathway's proteins.

References, PMID: 24667410, 8681805, 14701863, 18836481, 3023708, 26801977, 11585921, 12814948, 20161710, 29146722, 11344305, 1312643, 23237809, 12386158, 29057904, 14672936, 18239137, 11518718, 15531924, 25511451, 15123653, 16878155, 25041739, 11119607, 25740432, 17948123, 26387946

Parent pathway: Signaling by NOTCH
Sub-pathways:
- NOTCH4 Activation and Transmission of Signal to the Nucleus

Members (sub-pathways included) (2): NOTCH4, YWHAZ